Lipoic acid metabolism - Methyloradius palustris
KEGG pathway mpau00785
Organism: Methyloradius palustris (Prokaryotes > Bacteria > Betaproteobacteria > Methyloradius)
Projected from a reference pathway through KEGG orthologs, so not all of it need apply to this organism.
Only part of this genome's gene assignments is listed here.
Class: Metabolism > Metabolism of cofactors and vitamins

## Pyruvate oxidation, pyruvate => acetyl-CoA (module M00307, complete in this genome)
1. Pyruvate + Thiamin diphosphate => 2-(alpha-Hydroxyethyl)thiamine diphosphate. Pyruvate + Thiamin diphosphate <=> 2-(alpha-Hydroxyethyl)thiamine diphosphate + CO2 (R00014, EC 1.2.4.1). Catalysed by pyruvate dehydrogenase E1 component: aceE (ZMTM_19480).
2. 2-(alpha-Hydroxyethyl)thiamine diphosphate + Enzyme N6-(lipoyl)lysine <=> [Dihydrolipoyllysine-residue acetyltransferase] S-acetyldihydrolipoyllysine + Thiamin diphosphate (R03270, EC 1.2.4.1). Catalysed by pyruvate dehydrogenase E1 component: aceE.
3. [Dihydrolipoyllysine-residue acetyltransferase] S-acetyldihydrolipoyllysine => Acetyl-CoA + Enzyme N6-(dihydrolipoyl)lysine. Acetyl-CoA + Enzyme N6-(dihydrolipoyl)lysine <=> CoA + [Dihydrolipoyllysine-residue acetyltransferase] S-acetyldihydrolipoyllysine (R02569, EC 2.3.1.12). Catalysed by pyruvate dehydrogenase E2 component (dihydrolipoyllysine-residue acetyltransferase): pdhB (ZMTM_19490).
Alternative to steps 1-3: Pyruvate => Acetyl-CoA. Pyruvate + CoA + NAD+ <=> Acetyl-CoA + CO2 + NADH + H+ (R00209, EC 1.2.1.104). Catalysed by pyruvate dehydrogenase E1 component: aceE; dihydrolipoyl dehydrogenase: lpdA (ZMTM_19500); pyruvate dehydrogenase E2 component (dihydrolipoyllysine-residue acetyltransferase): pdhB.
4. Enzyme N6-(dihydrolipoyl)lysine <=> Enzyme N6-(lipoyl)lysine. Enzyme N6-(dihydrolipoyl)lysine + NAD+ <=> Enzyme N6-(lipoyl)lysine + NADH + H+ (R07618, EC 1.8.1.4). Catalysed by dihydrolipoyl dehydrogenase: lpdA.

## Lipoic acid biosynthesis, plants and bacteria, octanoyl-ACP => dihydrolipoyl-E2/H (module M00881, complete in this genome)
1. Octanoyl-[acp] => [Lipoyl-carrier protein E2]-N6-octanoyl-L-lysine. Octanoyl-[acp] + Lipoyl-carrier protein E2 <=> [Lipoyl-carrier protein E2]-N6-octanoyl-L-lysine + Acyl-carrier protein (R12427, EC 2.3.1.181). Catalysed by lipoyl(octanoyl) transferase: lipB (ZMTM_23710).
2. [Lipoyl-carrier protein E2]-N6-octanoyl-L-lysine => Enzyme N6-(dihydrolipoyl)lysine. [Lipoyl-carrier protein E2]-N6-octanoyl-L-lysine + [Fe-S] cluster scaffold protein carrying a [4Fe-4S]2+ cluster + 2 S-Adenosyl-L-methionine + 2 Reduced [2Fe-2S] ferredoxin + 8 H+ <=> Enzyme N6-(dihydrolipoyl)lysine + [Fe-S] cluster scaffold protein + 2 Hydrogen sulfide + 4 Fe2+ + 2 L-Methionine + 2 5'-Deoxyadenosine + 2 Oxidized [2Fe-2S] ferredoxin (R12423, EC 2.8.1.8). Catalysed by lipoyl synthase: lipA (ZMTM_23720).
3. From the substrate of step 1: Octanoyl-[acp] => [Glycine cleavage system H]-N6-octanoyl-L-lysine. Octanoyl-[acp] + Glycine cleavage system H <=> [Glycine cleavage system H]-N6-octanoyl-L-lysine + Acyl-carrier protein (R12428, EC 2.3.1.181). Catalysed by lipoyl(octanoyl) transferase: lipB.
4. [Glycine cleavage system H]-N6-octanoyl-L-lysine => Dihydrolipoylprotein. [Glycine cleavage system H]-N6-octanoyl-L-lysine + [Fe-S] cluster scaffold protein carrying a [4Fe-4S]2+ cluster + 2 S-Adenosyl-L-methionine + 2 Reduced [2Fe-2S] ferredoxin + 8 H+ <=> Dihydrolipoylprotein + [Fe-S] cluster scaffold protein + 2 Hydrogen sulfide + 4 Fe2+ + 2 L-Methionine + 2 5'-Deoxyadenosine + 2 Oxidized [2Fe-2S] ferredoxin (R12424, EC 2.8.1.8). Catalysed by lipoyl synthase: lipA.

## Further reactions
Dihydrolipoylprotein <=> Lipoylprotein. Dihydrolipoylprotein + NAD+ <=> Lipoylprotein + NADH + H+ (R03815, EC 1.8.1.4). Catalysed by dihydrolipoyl dehydrogenase: lpdA.

## Other genes on the map
gcvH (ZMTM_02150): glycine cleavage system H protein [K02437]

## Modules complete in this genome
Pyruvate oxidation, pyruvate => acetyl-CoA (M00307)
Lipoic acid biosynthesis, plants and bacteria, octanoyl-ACP => dihydrolipoyl-E2/H (M00881)
